Vancomycin resistance - Usitatibacter palustris
KEGG pathway upl01502
Organism: Usitatibacter palustris (Prokaryotes > Bacteria > Betaproteobacteria > Usitatibacter)
Derived from the reference map by orthology, which does not show that the pathway is active here.
Class: Human Diseases > Drug resistance: antimicrobial

Vancomycin (VCM) is a glycopeptide antibiotic agent that inhibits the synthesis of peptidolgycan in the production of bacterial cell walls. It is active in most Gram-positive bacteria and acts by binding to the D-Ala-D-Ala C-terminus of pentapeptide, thus blocking the addition of subunits to the peptidoglycan backbone. The resistance to VCM was first described among enterococci in the late 1980s in Europe. Subsequently, vancomycin-resistant enteococci (VRE) have been observed in many countries. The genes encoding resistance are carried on plasmids that can tranfer themselves from cell to cell and on tranponsons that can jump from plamids to the chromosome. Up to now, at least six resistance operon types are characterized, namely VanA, VanB, VanC, VanD, VanE and VanG. The VanA and VanB operons are detected on plasmids or in the chromosome, whereas the rest are found in the chromosome. In addition, Streptomyces, which is non-pathogenic, non-glycopeptide-producing actinomycete, also shows high-level resistance to VCM. In Streptomyces, novel genes (vanK and vanJ) are characterized with no counterparts found in the resistance clusters of pathogenic bacteria. The expression of vancomycin resistance pathway is induced by the VanS-VanR two component system, and D-Ala-D-Lac or D-Ala-D-Ser dipsipeptides are formed in place of D-Ala-D-Ala dipeptide. Thus, VCM cannot bind to pentadepsipeptide[D-Lac] or pentadepsipeptide[D-Ser]. The D-Ala-D-Lac variation shows high levels of resistance to VCM, especially in VanA type, wheras the D-Ala-D-Ser variation shows low levels of resistance. The modified pepidoglycan can interact with cross-linking enzymes (PBPs), thus cell wall is successfully formed.

Genes
* ddpX (DSM104440_01439): D-alanyl-D-alanine dipeptidase [K08641; EC 3.4.13.22]
* ddl (DSM104440_00647): D-alanine--D-alanine ligase [K01921; EC 6.3.2.4]
* dadX (DSM104440_02486): Alanine racemase, catabolic [K01775; EC 5.1.1.1]
* murF (DSM104440_00639): UDP-N-acetylmuramoyl-tripeptide--D-alanyl-D-alanine ligase [K01929; EC 6.3.2.10]
* mraY (DSM104440_00640): Phospho-N-acetylmuramoyl-pentapeptide-transferase [K01000; EC 2.7.8.13]
* murG (DSM104440_00644): UDP-N-acetylglucosamine--N-acetylmuramyl-(pentapeptide) pyrophosphoryl-undecaprenol N-acetylglucosamine transferase [K02563; EC 2.4.1.227]
